L-leucine biosynthesis in Macrococcus epidermidis

Class: Amino-acid biosynthesis. Proteins placed by automatic annotation (unreviewed entries).

Sub-pathway: L-leucine from 3-methyl-2-oxobutanoate
Step 4 of 4: branched-chain-amino-acid transaminase (EC 2.6.1.42). Genes: BHU61_11595 (A0A327ZN52)
  L-valine + 2-oxoglutarate = 3-methyl-2-oxobutanoate + L-glutamate [RHEA:24813]
  L-leucine + 2-oxoglutarate = 4-methyl-2-oxopentanoate + L-glutamate [RHEA:18321]
  L-isoleucine + 2-oxoglutarate = (S)-3-methyl-2-oxopentanoate + L-glutamate [RHEA:24801]
